Organism: Pontibacter chinhatensis. Proteins placed by automatic annotation (unreviewed entries).

Sub-pathway: L-glutamate from L-proline
Step 2 of 2: L-glutamate gamma-semialdehyde dehydrogenase (EC 1.2.1.88). Genes: SAMN05421739_102678 (A0A1I2SFM8)
  L-glutamate 5-semialdehyde + NAD(+) + H2O = L-glutamate + NADH + 2 H(+) [RHEA:30235]

Pathway: L-proline degradation into L-glutamate (amino-acid degradation) in Pontibacter chinhatensis.
